Glycine biosynthesis in Cellulomonas composti

Class: Amino-acid biosynthesis. Proteins placed by automatic annotation (unreviewed entries).

Sub-pathway: glycine from L-serine
Step 1 of 1: glycine hydroxymethyltransferase (EC 2.1.2.1). Genes: glyA (CCO02nite_12240, A0A511J993)
  (6R)-5,10-methylene-5,6,7,8-tetrahydrofolate + glycine + H2O = (6S)-5,6,7,8-tetrahydrofolate + L-serine [RHEA:15481]
